Pathway: altered lipoprotein metabolic pathway
Species: Chinchilla lanigera
Database: Rat Genome Database Pathway Ontology annotations
Description: Those lipoprotein metabolic pathways that deviate from what their normal course should be. Aberrant lipoprotein metabolic pathways, alone or in combination with other pathways underlie several diseases.
Identifier: PW:0000484
Parent terms: is a lipoprotein metabolic pathway; is a altered lipid metabolic pathway
Child terms with annotated genes: altered reverse cholesterol transport pathway (1)
Evidence codes: ISO sequence orthology

Genes annotated directly (7):
- Apoa1 (apolipoprotein A1): ISO PMID:16011471
- Apoa4 (apolipoprotein A4): ISO PMID:16011471
- Apob (apolipoprotein B): ISO PMID:16011471
- Apoc1 (apolipoprotein C1): ISO PMID:10073946
- Apoc2 (apolipoprotein C2): ISO PMID:10073946
- Apoc3 (apolipoprotein C3): ISO PMID:10073946
- Apoe (apolipoprotein E): ISO PMID:16011471

Further genes annotated to more specific terms (1):
Abca1
